A KEGG organism pathway
Organism: Peterkaempfera bronchialis (Prokaryotes > Bacteria > Actinomycetota > Peterkaempfera)
Projected from a reference pathway through KEGG orthologs, so not all of it need apply to this organism.

Genes:
  C7M71_011795: preprotein translocase subunit SecY [K03076]
  C7M71_012120: preprotein translocase subunit SecE [K03073]
  C7M71_023465: preprotein translocase subunit SecG [K03075]
  secD (C7M71_028300): protein translocase subunit SecD [K03072]
  C7M71_028305: protein translocase subunit SecF [K03074]
  secD (C7M71_019720): protein translocase subunit SecD [K12257]
  C7M71_028295: preprotein translocase subunit YajC [K03210]
  yidC (C7M71_009990): membrane protein insertase YidC [K03217]
  C7M71_015480: membrane protein insertase YidC [K03217]
  C7M71_010440: preprotein translocase subunit SecA [K03070; EC 7.4.2.8]
  C7M71_021590: signal recognition particle protein [K03106; EC 3.6.5.4]
  ffs (C7M71_016550): signal recognition particle sRNA small type [K01983]
  C7M71_021555: signal recognition particle-docking protein FtsY [K03110]
  C7M71_006430: ArsA family ATPase [K01551; EC 7.3.2.7, 7.3.-.-]
  tatA (C7M71_013875): twin-arginine translocase TatA/TatE family subunit [K03116]
  tatA (C7M71_016145): twin-arginine translocase TatA/TatE family subunit [K03116]
  tatA (C7M71_027810): twin-arginine translocase TatA/TatE family subunit [K03116]
  C7M71_016150: Sec-independent protein translocase subunit TatB [K03117]
  C7M71_019680: Sec-independent protein translocase subunit TatB [K03117]
  tatC (C7M71_027815): twin-arginine translocase subunit TatC [K03118]
  lepB (C7M71_009840): signal peptidase I [K03100; EC 3.4.21.89]
  lepB (C7M71_021640): signal peptidase I [K03100; EC 3.4.21.89]
  lepB (C7M71_021645): signal peptidase I [K03100; EC 3.4.21.89]
  lepB (C7M71_021650): signal peptidase I [K03100; EC 3.4.21.89]
  lepB (C7M71_021655): signal peptidase I [K03100; EC 3.4.21.89]
  C7M71_006045: signal peptidase II [K03101; EC 3.4.23.36]
  C7M71_020980: signal peptidase I [K13280; EC 3.4.21.89]

This pathway is Protein export - Peterkaempfera bronchialis.
KEGG pathway stri03060
Class: Genetic Information Processing > Folding, sorting and degradation
